Reproductive structure development

Organism: Nicotiana attenuata
Source: Plant Reactome R-NAT-9031669; GO: reproductive structure development (GO:0048608)

Inferred computationally, by protein orthology, from the curated rice pathway; names of forms and residue numbers follow that pathway's proteins.

Parent pathway: Growth and developmental processes
Child pathways:
- Reproductive meristem phase change
- Flower development
- Inflorescence development
- Anther and pollen development
- Seed development

Participating genes (sub-pathways included) (150): A4A49_24734, A4A49_61546, AFB2, AGPS1, AGPS2_1, AGPS3, ARF10, ARF17_0, ARF17_1, ARF18_0, ARF18_1, ARF18_2, ARF18_3, ARF19_1, ARF1_1, ARF2_1, ARF2_2, ARF3_2, ARF5, ARF6_0, ARF8_0, ARF8_1, ASK7_0, ASK7_1, ASK9, B''GAMMA_0, B''GAMMA_1, B'ETA_0, B'ETA_1, B'ETA_2, BEH2, BEH4_0, BIM1_0, BIM1_1, BSL1, BSL3_0, BSL3_1, BSL3_2, BZR1_0, BZR1_1, CG1, CIPK3_0, CIPK3_1, COL13, COL2, DEX1_0, DEX1_1, EMF2_0, EMF2_2, FAR2_1, FDM4_0, FYPP3_0, FYPP3_1, GAM1_1, GAM1_4, GAM1_6, GIF1, GLGS, GPT1, GPT2_0, GPT2_1, GRF1, GRF3_1, GRF4_0, GRF6, IAA13, IAA14, IAA16_1, IAA26, IAA27_0, IAA27_1, IAA27_2, IAA27_3, IAA7, IDN2_0, ISA2, KIN10_0, KIN10_1, KIN10_2, KIN10_3, LOC109205844, LOC109209322, LOC109210091, LOC109212100, LOC109216157, LOC109226927, LOC109229085, LOC109229228, LOC109229481, LOC109232942, LOC109235366, LOC109236829, LOC109236830, LOC109237066, LOC109238004, LOC109238065, LOC109238231, LOC109240735, LOC109241224, LOG7_1, MBR2_3, MBR2_4, NFYB3_0, NPP5, PGMP, PHYB_0, PHYB_1, PIF5, PIN1C, PIN1_0, PIN1_2, PIN3_0, PIN3_1, PP2A, PP2A2_0, PP2A2_1, PP2A2_2, PP2AB2_0, PP2AB2_1, PP2AB2_2, PPX2, PU1, RABF2A, RD21B_0, RD21B_1, RHG1A_1, RHG1A_4, SBE1, SBE3, SBEI, SCL28_0, SPL3_2, SPL4, SPL5, SPL9_0, SPL9_1, SS3, SSY1, TFT10, TFT4_0, TFT4_1, TIR1_1, TIR1_2, TPL, TPR1, TPR2, TPR3_0, TPR3_1, VIL1, VPS9A